One subsystem of 293424.8 (emmamglass/bacterialvaginosis_interactions), a genome-scale metabolic model of uncultured Gardnerella sp.: 3 reactions and 3 genes.
The model file names no subsystems; reactions are grouped by the subsystem or pathway that their identifiers have in BiGG, VMH, KEGG or MetaCyc, so a group may be only a fragment of its pathway.
Gene identifiers with a prefix, such as gvg:HMPREF0421_20633, appear to be sequence matches in KEGG and can belong to other species.

- 2-Oxobutyrate + CoA ⇌ Propionyl-CoA + Formate in the cytosol. 2-Oxobutanoate formate lyase (EC 2.3.1.-, 2.3.1.54), encoded by gvg:HMPREF0421_20633.
- Phosphate + Propionyl-CoA ⇌ CoA + Propionyl phosphate in the cytosol. PTAALT-RXN (EC 2.3.1.-, 2.3.1.222, 2.3.1.8), encoded by gva:HMPREF0424_0624.
- Propionate + ATP ⇌ Propionyl phosphate + ADP in the cytosol. ATP:propanoate phosphotransferase (EC 2.7.2.1, 2.7.2.15), encoded by gva:HMPREF0424_0623.

Genes: gvg:HMPREF0421_20633, gva:HMPREF0424_0623, gva:HMPREF0424_0624

Subsystem: Propanoate metabolism